Klebsiella pneumoniae KPNIH36

Carbohydrate-active enzymes of this genome, by CAZy family (locus or protein name [GenBank protein]).
Taxonomy ID: 573
Lineage: cellular organisms; Bacteria; Pseudomonadati; Pseudomonadota; Gammaproteobacteria; Enterobacterales; Enterobacteriaceae; Klebsiella; complex; Klebsiella pneumoniae
Glycoside Hydrolases (GH) in 68 proteins; GlycosylTransferases (GT) in 37 proteins; Polysaccharide Lyases (PL) in 1 proteins; Carbohydrate Esterases (CE) in 5 proteins; Carbohydrate-Binding Modules (CBM) in 13 proteins

GH1 (8): ABA76_18370 [ANK28556.1]; ABA76_08740 [ANK26744.1]; ABA76_15000 [ANK27929.1]; ABA76_22620 [ANK29353.1]; ABA76_19660 [ANK28795.1]; ABA76_21235 [ANK29089.1]; ABA76_22185 [ANK29273.1]; ABA76_21320 [ANK29106.1]
GH2 (1): ABA76_13065 (LacZ) [ANK27561.1]
GH3 (2): ABA76_18330 [ANK28548.1]; ABA76_10255 [ANK27032.1]
GH4 (7): ABA76_13505 [ANK27644.1]; ABA76_10970 [ANK27169.1]; ABA76_26580 [ANK30114.1]; ABA76_26945 [ANK30183.1]; ABA76_02695 [ANK30261.1]; ABA76_01905 [ANK25470.1]; ABA76_11515 [ANK27267.1]
GH5+CBM35 (1): ABA76_21325 [ANK29107.1]
GH8 (2): ABA76_25860 [ANK29975.1]; ABA76_25900 [ANK29983.1]
GH13 (4): ABA76_17440 [ANK28387.1]; ABA76_02705 [ANK25617.1]; ABA76_26155 (MalS) [ANK30033.1]; ABA76_14355 [ANK27804.1]
GH18 (1): ABA76_10740 [ANK27125.1]
GH19 (2): ABA76_27650 [ANK30515.1]; ABA76_19725 [ANK28808.1]
GH23 (6): ABA76_01575 [ANK25408.1]; ABA76_20225 [ANK28901.1]; ABA76_11850 [ANK27331.1]; ABA76_22960 (MltC) [ANK29421.1]; ABA76_16825 (EmtA) [ANK28271.1]; ABA76_03765 [ANK30270.1]
GH23+CBM50+CBM50 (1): ABA76_05035 (MltD) [ANK26047.1]
GH24 (4): ABA76_20640 [ANK28979.1]; ABA76_06580 [ANK26344.1]; ABA76_09020 [ANK26798.1]; ABA76_11740 [ANK27312.1]
GH31 (2): ABA76_26590 [ANK30116.1]; ABA76_08770 [ANK26750.1]
GH32 (2): ABA76_06930 [ANK26411.1]; ABA76_22245 [ANK30415.1]
GH33 (1): ABA76_13185 [ANK27583.1]
GH36 (1): ABA76_00295 [ANK25182.1]
GH37 (2): ABA76_16815 (TreA) [ANK28269.1]; ABA76_25790 (TreF) [ANK29961.1]
GH42 (1): ABA76_06145 [ANK26260.1]
GH43 (1): ABA76_04425 [ANK25942.1]
GH43+CBM91 (2): ABA76_03050 [ANK25684.1]; ABA76_23395 [ANK29503.1]
GH53 (1): ABA76_06140 [ANK26259.1]
GH77 (1): ABA76_25365 (MalQ) [ANK29879.1]
GH78 (1): ABA76_14625 [ANK27857.1]
GH102 (1): ABA76_21825 (MltA) [ANK29204.1]
GH103 (1): ABA76_21145 [ANK29071.1]
GH105 (1): ABA76_17280 [ANK28358.1]
GH186 (2): ABA76_10045 (MdoG) [ANK26990.1]; ABA76_14915 (MdoD) [ANK27912.1]
GHnc (4): ABA76_28710 [ANK30721.1]; ABA76_23215 [ANK29469.1]; ABA76_26150 [ANK30032.1]; ABA76_10210 [ANK27023.1]
GT2 (9): ABA76_26280 [ANK30058.1]; ABA76_25675 [ANK29940.1]; ABA76_18000 [ANK28489.1]; ABA76_26355 [ANK30073.1]; ABA76_25920 [ANK29987.1]; ABA76_01975 [ANK25483.1]; ABA76_26345 [ANK30071.1]; ABA76_10050 [ANK26991.1]; ABA76_25870 (BcsA) [ANK29977.1]
GT4 (2): ABA76_26335 [ANK30069.1]; ABA76_26340 [ANK30070.1]
GT5 (1): ABA76_25415 (GlgA) [ANK29889.1]
GT9 (5): ABA76_10630 [ANK27103.1]; ABA76_26320 [ANK30066.1]; ABA76_26300 [ANK30062.1]; ABA76_26330 [ANK30068.1]; ABA76_26305 [ANK30063.1]
GT19 (1): ABA76_04880 (LpxB) [ANK26023.1]
GT20 (1): ABA76_17295 [ANK28361.1]
GT26 (1): ABA76_00765 [ANK25267.1]
GT28 (1): ABA76_04320 (MurG) [ANK25921.1]
GT30 (1): ABA76_26350 [ANK30072.1]
GT35 (2): ABA76_25370 [ANK29880.1]; ABA76_25410 [ANK29888.1]
GT51 (4): ABA76_04725 (MrcB) [ANK25995.1]; ABA76_24430 (MtgA) [ANK29703.1]; ABA76_20060 [ANK28869.1]; ABA76_25265 (MrcA) [ANK29860.1]
GT56 (1): ABA76_00755 [ANK25265.1]
GT73 (1): ABA76_26310 [ANK30064.1]
GT83 (1): ABA76_25660 (ArnT) [ANK29937.1]
GT119 (2): ABA76_04315 [ANK25920.1]; ABA76_07810 [ANK26585.1]
GT120 (1): ABA76_00760 [ANK25266.1]
GT121 (1): ABA76_26315 [ANK30065.1]
GT122 (1): ABA76_17950 [ANK28479.1]
GTnc (1): ABA76_17955 [ANK28480.1]
PL22 (1): ABA76_22280 [ANK29291.1]
CE4 (1): ABA76_14095 [ANK27754.1]
CE4+GH153 (1): ABA76_01980 (PgaB) [ANK30254.1]
CE8 (1): ABA76_08435 [ANK26687.1]
CE9 (1): ABA76_07975 (NagA) [ANK26609.1]
CE11 (1): ABA76_04350 (LpxC) [ANK25927.1]
CBM34+GH13 (1): ABA76_05695 [ANK26171.1]
CBM41+CBM48+GH13 (1): ABA76_04700 [ANK25991.1]
CBM48+GH13 (2): ABA76_25425 [ANK29891.1]; ABA76_25430 [ANK29892.1]
CBM50 (4): ABA76_13720 [ANK27686.1]; ABA76_17190 [ANK28340.1]; ABA76_21495 (NlpD) [ANK29140.1]; ABA76_22545 [ANK29340.1]